A6JGS6
Organism: Rattus norvegicus (translated from human by orthology)
Identifier: A6JGS6

Regulation collected from pathway and interaction resources:
A6JGS6 activates A6JGS6 [HINT, HPRD, NetPath, SIGNOR; PMID 25209176, 34349032, 34785671, 37279271, 11157754, 11278442, 12729750, 16885528]
Emilin1 inhibits A6JGS6 [ACSN, CellChatDB-cofactors; PMID 14557817, 16474430, 17934056, 20519943, 21900405, 2190045]
Tgfbr2 (TGF-beta receptor type-2) inhibits A6JGS6 [CellCall, Cui2007, HINT, HPMR, HPRD, NetPath, PhosphoPoint, SPIKE, Wang; PMID 28192420, 28228478, 12809600, 11157754, 8106553, 12729750]
Tgfbr1 inhibits A6JGS6 [CellCall, Cui2007, DIP, HPMR, HPRD, NetPath, PhosphoPoint, SPIKE, Wang; PMID 10187774, 12809600, 11157754, 7608141]
Tgfb1 (Transforming growth factor beta-1 proprotein) inhibits A6JGS6 [HINT, HPRD, Wang; PMID 11483955, 33961781, 11157754]
Thbs1 activates A6JGS6 [ACSN, CellChatDB-cofactors; PMID 21900405, 22943793, 8349738]
A6ICA0 inhibits A6JGS6 [CellChatDB-cofactors, HPRD; PMID 8093006]
Ccn2 (CCN family member 2) activates A6JGS6 [HPRD, Wang; PMID 10457363]
Tgfb3 (Transforming growth factor beta-3 proprotein) inhibits A6JGS6 [HPRD, Wang; PMID 11157754]
Signalling regulators without a cited paper, each activates A6JGS6: A0A0G2JXI0, A6HC66, A6JVX0, Atf2, Atf7, Epas1, Fos, Il4, Jun, Nfkb1, Pdpk1, Ptch1, Rela [Wang]; Fst [CellChatDB-cofactors]
Signalling regulators without a cited paper, each inhibits A6JGS6: A0A8I6A553, A6JGI2, Dcn, Inhba, Inhbb, Inhbc, Inhbe, Lefty2 [CellChatDB-cofactors, Wang]; Bambi, Ifng, Rb1, Smad2, Smad3 [Wang]; Lum [KEGG]
Atf2 (Cyclic AMP-dependent transcription factor ATF-2) activates (majority of sources) or inhibits A6JGS6 [CytReg, ExTRI, NTNU.Curated, RegNetwork, TRED, TRRUST, DoRothEA confidence A; PMID 1400310, 26225425, 8119953]
Creb1 (Cyclic AMP-responsive element-binding protein 1) induces transcription of A6JGS6 [CytReg, ExTRI, GEREDB, NTNU.Curated, RegNetwork, TRED, DoRothEA confidence D; PMID 10567368, 11776974, 20629536]
Usf2 induces transcription of A6JGS6 [CytReg, DoRothEA-A, GEREDB, HTRI, HTRIdb, RegNetwork, TRED, TRRUST, DoRothEA confidence A; PMID 10567368, 11776974, 8943301]
A6KCI3 induces transcription of A6JGS6 [CytReg, DoRothEA-A, ExTRI, GEREDB, HTRI, HTRIdb, RegNetwork, TRED, TRRUST, DoRothEA confidence A; PMID 10567368, 11776974]
Myc (Myc proto-oncogene protein) induces transcription of A6JGS6 [DoRothEA-A, GEREDB, HTRI, HTRIdb, RegNetwork, TRED, DoRothEA confidence A; PMID 12695333, 9196027]
Pax6 (Paired box protein Pax-6) induces transcription of A6JGS6 [CytReg, Pavlidis2021; PMID 19132093, 27771509]
A0A8I6AJP7 induces transcription of A6JGS6 [CytReg; PMID 21731497]
A6KC47 induces transcription of A6JGS6 [CytReg; PMID 10052935]
A6KPM3 induces transcription of A6JGS6 [CytReg; PMID 25332192]
Bcl11b represses transcription of A6JGS6 [Pavlidis2021; PMID 23015591]
Ctnnb1 induces transcription of A6JGS6 [TFactS; PMID 15579438]
Dnmt3a (DNA (cytosine-5)-methyltransferase 3A) represses transcription of A6JGS6 [GOA; PMID 23042785]
Gata2 (Endothelial transcription factor GATA-2) represses transcription of A6JGS6 [HOCOMOCO, ORegAnno, PAZAR, DoRothEA confidence A; PMID 22951020]
Pax3 induces transcription of A6JGS6 [CytReg; PMID 16787918]
Prrx1 (Paired mesoderm homeobox protein 1) induces transcription of A6JGS6 [CytReg; PMID 18296734]
Rfx1 induces transcription of A6JGS6 [NTNU.Curated; PMID 22582395]
Rxra represses transcription of A6JGS6 [CytReg; PMID 10052935]
Tbx2 induces transcription of A6JGS6 [GOA; PMID 22186728]
Wt1 represses transcription of A6JGS6 [GOA; PMID 23042785]
Transcription factors without a cited paper, each induces transcription of A6JGS6: Arnt [KEGG-MEDICUS]
Binding partners, no direction known: App [HINT, HPRD, IntAct, Lit-BM-17, SPIKE; PMID 12867422, 2119582, 25241761, 17145710]